# Starch and sucrose metabolism - Chlamydia poikilotherma
KEGG pathway chla00500
Organism: Chlamydia poikilotherma (Prokaryotes > Bacteria > Chlamydiota > Chlamydia)
Projected from a reference pathway through KEGG orthologs, so not all of it need apply to this organism.
Class: Metabolism > Carbohydrate metabolism

## Glycogen biosynthesis, glucose-1P => glycogen/starch (module M00854, complete in this genome)
1) D-Glucose 1-phosphate => UDP-glucose. Reaction R00289. No gene is listed for this step.
2) UDP-glucose => Amylose. Reaction R00292. No gene is listed for this step.
3) From the substrate of step 1: D-Glucose 1-phosphate => ADP-glucose. ATP + D-Glucose 1-phosphate <=> Diphosphate + ADP-glucose (R00948, EC 2.7.7.27). Catalysed by glucose-1-phosphate adenylyltransferase: glgC (C834K_0142).
4) ADP-glucose => Amylose. ADP-glucose + Amylose <=> ADP + Amylose (R02421, EC 2.4.1.21). Catalysed by starch synthase: glgA2 (C834K_0844).
5) Amylose <=> Starch (R02110, EC 2.4.1.18). Catalysed by 1,4-alpha-glucan branching enzyme: glgB (C834K_0286).

## Further reactions
Starch => Maltodextrin. Starch + n H2O <=> (n+1) Maltodextrin (R11261, EC 3.2.1.68). Catalysed by isoamylase: glgX (C834K_0432).
Starch => D-Glucose 1-phosphate. Starch + Orthophosphate <=> Amylose + D-Glucose 1-phosphate (R02111, EC 2.4.1.1). Catalysed by glycogen phosphorylase: malP (C834K_0500); 4-alpha-glucanotransferase: malQ (C834K_0481).
D-Glucose 6-phosphate <=> D-Fructose 6-phosphate (R00771, EC 5.3.1.9). Catalysed by glucose-6-phosphate isomerase: pgi (C834K_0757).
Maltose => D-Glucose + Amylose. Amylose + n D-Glucose <=> n Maltose (R05196, EC 2.4.1.25). Catalysed by 4-alpha-glucanotransferase: malQ.

## Modules complete in this genome
Glycogen biosynthesis, glucose-1P => glycogen/starch (M00854)
